Organism: Allium sativum
Source: MapMan bin assignment (PLAZA 5.0)

Genes assigned to this bin (3):
- Asa5G05391
- Asa5G03163
- Asa2G02380

MapMan bin: External stimuli response > gravity > sensing and signalling > regulatory protein factor (RLD)
Identifier: 26.3.1.3
Parent bin: External stimuli response > gravity > sensing and signalling
